Lateral root development

Organism: Triticum timopheevii subsp. timopheevii
Source: Plant Reactome R-TTI-9030693; GO: lateral root development (GO:0048527)

Inferred computationally, by protein orthology, from the curated rice pathway; names of forms and residue numbers follow that pathway's proteins.

Parent pathway: Root structure development
Contains the pathways:
- Lateral root initiation (followed by: Lateral root emergence)
- Lateral root emergence

Participating genes (sub-pathways included) (13): Tritim_EIv0.3_0023160, Tritim_EIv0.3_0491310, Tritim_EIv0.3_0522300, Tritim_EIv0.3_0594950, Tritim_EIv0.3_0624860, Tritim_EIv0.3_0774810, Tritim_EIv0.3_0996960, Tritim_EIv0.3_0998060, Tritim_EIv0.3_1122320, Tritim_EIv0.3_1123190, Tritim_EIv0.3_1191770, Tritim_EIv0.3_1249880, Tritim_EIv0.3_1278660